# Cell wall organisation > sporopollenin > export

Organism: Arabidopsis thaliana
Source: MapMan bin assignment (MapMan store resource 532)

Cell wall organisation > sporopollenin > export > sporopollenin precursor exporter (1):
ABCG26

Cell wall organisation > sporopollenin > export > sporopollenin export factor (IEF) (1):
AT5G58100

Identifier: 21.8.2
Parent bin: Cell wall organisation > sporopollenin
Child terms with annotated genes: Cell wall organisation > sporopollenin > export > sporopollenin precursor exporter (1); Cell wall organisation > sporopollenin > export > sporopollenin export factor (IEF) (1)
